Valine, leucine, and isoleucine metabolism in Methylotenera versatilis 301
Subsystem of EMBL GEMs Methylotenera versatilis 301, a genome-scale metabolic model of Methylotenera versatilis 301. It holds 15 reactions and 12 genes.
The model file names no subsystems; reactions are grouped by the subsystem or pathway that their identifiers have in BiGG, VMH, KEGG or MetaCyc, so a group may be only a fragment of its pathway.

- H+ + 2 Pyruvate → (S)-2-Acetolactate + CO2 in the cytosol. Acetolactate synthase (EC 2.2.1.6), encoded by WP_013147330.1 and WP_013147331.1.
- (R)-2,3-Dihydroxy-3-methylbutanoate + NADP+ ⇌ (S)-2-Acetolactate + H+ + NADPH in the cytosol. Ketol-acid reductoisomerase (2,3-dihydroxy-3-methylbutanoate) (EC 1.1.1.86), encoded by WP_013147329.1.
- (R)-2,3-Dihydroxy-3-methylbutanoate → 3-Methyl-2-oxobutanoate + H2O in the cytosol. Dihydroxy-acid dehydratase (2,3-dihydroxy-3-methylbutanoate) (EC 4.2.1.9), encoded by WP_013147085.1 or WP_013147544.1.
- 3-Methyl-2-oxobutanoate + Acetyl-CoA + H2O → 3-Carboxy-3-hydroxy-4-methylpentanoate + CoA + H+ in the cytosol. 2-isopropylmalate synthase (EC 2.3.3.13), encoded by WP_013149020.1.
- 2-Isopropylmaleate + H2O ⇌ 3-Carboxy-3-hydroxy-4-methylpentanoate in the cytosol. 2-isopropylmalate hydratase (EC 4.2.1.33), encoded by WP_013147869.1 or (WP_013147869.1 and WP_013147871.1).
- 2-Oxoglutarate + L-Valine ⇌ 3-Methyl-2-oxobutanoate + L-Glutamate in the cytosol. Valine transaminase (EC 2.6.1.6), encoded by WP_013148827.1.
- 2-Oxoglutarate + L-Isoleucine ⇌ (S)-3-Methyl-2-oxopentanoate + L-Glutamate in the cytosol. Isoleucine transaminase (EC 2.6.1.42), encoded by WP_013148827.1.
- 4-Methyl-2-oxopentanoate + L-Glutamate → 2-Oxoglutarate + L-Leucine in the cytosol. Leucine transaminase (irreversible) (EC 2.6.1.67), encoded by WP_013148827.1.
- 3-Carboxy-2-hydroxy-4-methylpentanoate + NAD+ → 3-Carboxy-4-methyl-2-oxopentanoate + H+ + NADH in the cytosol. 3-isopropylmalate dehydrogenase (EC 1.1.1.85), encoded by WP_013147872.1.
- 3-Carboxy-4-methyl-2-oxopentanoate + H+ → 4-Methyl-2-oxopentanoate + CO2 in the cytosol. 2-Oxo-4-methyl-3-carboxypentanoate decarboxylation (EC 1.1.1.85), spontaneous (no gene).
- 3-Carboxy-2-hydroxy-4-methylpentanoate ⇌ 2-Isopropylmaleate + H2O in the cytosol. 3-isopropylmalate dehydratase (EC 4.2.1.33), encoded by WP_013147869.1 or (WP_013147869.1 and WP_013147871.1).
- L-Threonine → 2-Oxobutanoate + Ammonium in the cytosol. L-threonine deaminase (EC 4.3.1.19), encoded by WP_013146886.1 or WP_013147993.1.
- 2-Oxobutanoate + H+ + Pyruvate → (S)-2-Aceto-2-hydroxybutanoate + CO2 in the cytosol. 2-aceto-2-hydroxybutanoate synthase (EC 2.2.1.6), encoded by WP_013147330.1 and WP_013147331.1.
- (S)-2-Aceto-2-hydroxybutanoate + H+ + NADPH ⇌ (R)-2,3-Dihydroxy-3-methylpentanoate + NADP+ in the cytosol. Ketol-acid reductoisomerase (2-Acetolactate) (EC 1.1.1.86), encoded by WP_013147329.1.
- (R)-2,3-Dihydroxy-3-methylpentanoate → (S)-3-Methyl-2-oxopentanoate + H2O in the cytosol. Dihydroxy-acid dehydratase (2,3-dihydroxy-3-methylpentanoate) (EC 4.2.1.9), encoded by WP_013147085.1 or WP_013147544.1.

Genes: WP_013147330.1, WP_013147331.1, WP_013147085.1, WP_013147544.1, WP_013148827.1, WP_013147872.1, WP_013147869.1, WP_013147871.1, WP_013149020.1, WP_013147329.1, WP_013146886.1, WP_013147993.1